A KEGG organism pathway
Organism: Brucella pseudogrignonensis (Prokaryotes > Bacteria > Alphaproteobacteria > Brucella)
The steps and any description are KEGG's general ones. This genome's genes are matched to them by orthology.

## Reaction sequence 1 (genes listed for only part of it)
1) 5-(2-Hydroxyethyl)-4-methylthiazole => 4-Methyl-5-(2-phosphooxyethyl)thiazole. Reaction R04448. No gene is listed for this step.
2) New starting compound: 4-Amino-5-hydroxymethyl-2-methylpyrimidine => 4-Amino-2-methyl-5-(phosphooxymethyl)pyrimidine. ATP + 4-Amino-5-hydroxymethyl-2-methylpyrimidine <=> ADP + 4-Amino-2-methyl-5-(phosphooxymethyl)pyrimidine (R03471, EC 2.7.1.49). Catalysed by hydroxymethylpyrimidine/phosphomethylpyrimidine kinase: A8A54_00815.
3) 4-Amino-2-methyl-5-(phosphooxymethyl)pyrimidine => 4-Amino-5-hydroxymethyl-2-methylpyrimidine diphosphate. ATP + 4-Amino-2-methyl-5-(phosphooxymethyl)pyrimidine <=> ADP + 4-Amino-5-hydroxymethyl-2-methylpyrimidine diphosphate (R04509, EC 2.7.4.7). Catalysed by hydroxymethylpyrimidine/phosphomethylpyrimidine kinase: A8A54_00815.
4) 4-Amino-5-hydroxymethyl-2-methylpyrimidine diphosphate + 4-Methyl-5-(2-phosphooxyethyl)thiazole => Thiamin monophosphate. 4-Amino-5-hydroxymethyl-2-methylpyrimidine diphosphate + 4-Methyl-5-(2-phosphooxyethyl)thiazole <=> Diphosphate + Thiamin monophosphate (R03223, EC 2.5.1.3). Catalysed by thiamine-phosphate pyrophosphorylase: A8A54_00795, A8A54_08720.

## Further reactions
  1-Deoxy-D-xylulose 5-phosphate + Iminoglycine + Thiocarboxy-[sulfur-carrier protein] => 2-[(2R,5Z)-2-Carboxy-4-methylthiazol-5(2H)-ylidene]ethyl phosphate. 1-Deoxy-D-xylulose 5-phosphate + Iminoglycine + Thiocarboxy-[sulfur-carrier protein] <=> 2-[(2R,5Z)-2-Carboxy-4-methylthiazol-5(2H)-ylidene]ethyl phosphate + Sulfur-carrier protein + 2 H2O (R10247, EC 2.8.1.10). Catalysed by thiazole synthase: A8A54_00800.
  4-Amino-5-hydroxymethyl-2-methylpyrimidine diphosphate + 2-(2-Carboxy-4-methylthiazol-5-yl)ethyl phosphate => Thiamin monophosphate. 4-Amino-5-hydroxymethyl-2-methylpyrimidine diphosphate + 2-(2-Carboxy-4-methylthiazol-5-yl)ethyl phosphate <=> Thiamin monophosphate + Diphosphate + CO2 (R10712, EC 2.5.1.3). Catalysed by thiamine-phosphate pyrophosphorylase: A8A54_00795, A8A54_08720.
  Glycine => Iminoglycine. Glycine + Oxygen <=> Iminoglycine + Hydrogen peroxide (R07463, EC 1.4.3.19). Catalysed by glycine oxidase: A8A54_00810.
  Thiamin monophosphate => Thiamine. Thiamin monophosphate + H2O <=> Thiamine + Orthophosphate (R02135, EC 3.1.3.1). Catalysed by alkaline phosphatase: A8A54_10980.
  Thiamine => Thiamin diphosphate. ATP + Thiamine <=> AMP + Thiamin diphosphate (R00619, EC 2.7.6.2). Catalysed by thiamine pyrophosphokinase: A8A54_08960.
  Thiamin diphosphate => Thiamin triphosphate. Thiamin diphosphate + ADP <=> Thiamin triphosphate + AMP (R11319, EC 2.7.4.3). Catalysed by adenylate kinase: A8A54_05670.
  Thiamine => 4-Amino-5-hydroxymethyl-2-methylpyrimidine + 5-(2-Hydroxyethyl)-4-methylthiazole. Thiamine + H2O <=> 4-Amino-5-hydroxymethyl-2-methylpyrimidine + 5-(2-Hydroxyethyl)-4-methylthiazole + H+ (R02133, EC 3.5.99.2). Catalysed by thiaminase (transcriptional activator TenA): A8A54_00785, A8A54_01690.
  4-Amino-5-aminomethyl-2-methylpyrimidine => 4-Amino-5-hydroxymethyl-2-methylpyrimidine. 4-Amino-5-aminomethyl-2-methylpyrimidine + H2O <=> 4-Amino-5-hydroxymethyl-2-methylpyrimidine + Ammonia (R09993, EC 3.5.99.2). Catalysed by thiaminase (transcriptional activator TenA): A8A54_00785, A8A54_01690.
  D-Glyceraldehyde 3-phosphate + Pyruvate => 1-Deoxy-D-xylulose 5-phosphate. Pyruvate + D-Glyceraldehyde 3-phosphate <=> 1-Deoxy-D-xylulose 5-phosphate + CO2 (R05636, EC 2.2.1.7). Catalysed by 1-deoxy-D-xylulose-5-phosphate synthase: A8A54_01965.
  [Enzyme]-cysteine + L-Cysteine => [Enzyme]-S-sulfanylcysteine. [Enzyme]-cysteine + L-Cysteine <=> [Enzyme]-S-sulfanylcysteine + L-Alanine (R07460, EC 2.8.1.7). Catalysed by cysteine desulfurase: A8A54_04180.

Name of this pathway: Thiamine metabolism - Brucella pseudogrignonensis
KEGG pathway ops00730
Class: Metabolism > Metabolism of cofactors and vitamins
